Metabolic network rhea_METJA of Methanocaldococcus jannaschii (strain ATCC 43067 / DSM 2661 / JAL-1 / JCM 10045 / NBRC 100440) (Methanococcus jannaschii): one group of reactions.

- (5-formylfuran-3-yl)methyl phosphate transaminase: L-alanine + 4-(hydroxymethyl)-2-furancarboxaldehyde phosphate <=> pyruvate + [5-(aminomethyl)-3-furyl]methyl phosphate [generic compartment 1]. Genes: mfnC
- archaeosine synthase: 7-cyano-7-carbaguanosine(15) in tRNA + L-glutamine + H2O <=> archaeosine(15) in tRNA + L-glutamate [generic compartment 1]. Genes: arcS
- glutamine--fructose-6-phosphate transaminase (isomerizing): beta-D-fructose 6-phosphate + L-glutamine <=> alpha-D-glucosamine 6-phosphate + L-glutamate [generic compartment 1]. Genes: glmS
- adenosylmethionine--8-amino-7-oxononanoate transaminase: (7R,8S)-7,8-diammoniononanoate + S-adenosyl-4-methylsulfanyl-2-oxobutanoate <=> S-adenosyl-L-methionine + (8S)-8-amino-7-oxononanoate [generic compartment 1]. Genes: bioA
- branched-chain-amino-acid transaminase: (S)-3-methyl-2-oxopentanoate + L-glutamate <=> L-isoleucine + 2-oxoglutarate [generic compartment 1]. Genes: ilvE
- aspartate transaminase: L-aspartate + 2-oxoglutarate <=> oxaloacetate + L-glutamate [generic compartment 1]. Genes: MJ_RS00005
- branched-chain-amino-acid transaminase: L-leucine + 2-oxoglutarate <=> 4-methyl-2-oxopentanoate + L-glutamate [generic compartment 1]. Genes: ilvE
- acetylornithine transaminase: N-acetyl-L-glutamate 5-semialdehyde + L-glutamate <=> 2-oxoglutarate + N(2)-acetyl-L-ornithine [generic compartment 1]. Genes: MJ_RS03850
- histidinol-phosphate transaminase: 2-oxoglutarate + L-histidinol phosphate <=> 3-(imidazol-4-yl)-2-oxopropyl phosphate + L-glutamate [generic compartment 1]. Genes: hisC
- branched-chain-amino-acid transaminase: L-valine + 2-oxoglutarate <=> 3-methyl-2-oxobutanoate + L-glutamate [generic compartment 1]. Genes: ilvE
- LL-diaminopimelate aminotransferase: 2-oxoglutarate + (2S,6S)-2,6-diaminopimelate <=> H(+) + (S)-2,3,4,5-tetrahydrodipicolinate + L-glutamate + H2O [generic compartment 1]. Genes: MJ_RS07435

Group: Transferases: transferring nitrogenous groups (EC 2.6)
